Protein modification > glycosylation > C-linked glycosylation > C-glucosyltransferase (CGT)
Oryza brachyantha, MapMan bin assignment (PLAZA 5.0)

Identifier: 18.1.3.1
Parent bin: Protein modification > glycosylation > C-linked glycosylation

Genes assigned to this bin (4):
- LOC102712824 (UDP-glycosyltransferase CGT-like)
- LOC102713645 (UDP-glycosyltransferase CGT-like)
- OB06G20180
- OB06G20190
